Organism: Malus domestica
Source: PlantRegMap (part 1 of 2)
Method: promoter scan with the factor's binding motif, no further support

Genes with the motif in their promoter (2428):
MDP0000518257, MDP0000294380, MDP0000138937, MDP0000174692, MDP0000373126, MDP0000025413, MDP0000118824, MDP0000173686, MDP0000145321, MDP0000007676, MDP0000146696, MDP0000543856, MDP0000049282, MDP0000407039, MDP0000842682, MDP0000609966, MDP0000147238, MDP0000148814, MDP0000195034, MDP0000229177, MDP0000381010, MDP0000277992, MDP0000074782, MDP0000531930, MDP0000318455,
MDP0000301639, MDP0000204699, MDP0000153280, MDP0000611302, MDP0000605475, MDP0000121840, MDP0000274362, MDP0000787808, MDP0000265760, MDP0000148571, MDP0000217554, MDP0000321050, MDP0000900422, MDP0000450601, MDP0000169603, MDP0000802806, MDP0000257717, MDP0000943147, MDP0000682992, MDP0000477900, MDP0000155194, MDP0000272435, MDP0000661180, MDP0000158895, MDP0000323611,
MDP0000213908, MDP0000480237, MDP0000307776, MDP0000279807, MDP0000868854, MDP0000185169, MDP0000305994, MDP0000320690, MDP0000291489, MDP0000522369, MDP0000278395, MDP0000699677, MDP0000378412, MDP0000263766, MDP0000476035, MDP0000632951, MDP0000243097, MDP0000177692, MDP0000183867, MDP0000330078, MDP0000165991, MDP0000277370, MDP0000358881, MDP0000200098, MDP0000155411,
MDP0000795345, MDP0000172678, MDP0000651107, MDP0000947338, MDP0000203275, MDP0000340389, MDP0000417632, MDP0000147322, MDP0000191798, MDP0000936042, MDP0000487229, MDP0000148788, MDP0000582958, MDP0000173641, MDP0000487399, MDP0000210030, MDP0000353547, MDP0000500661, MDP0000500395, MDP0000399796, MDP0000143276, MDP0000233037, MDP0000179793, MDP0000306424, MDP0000232797,
MDP0000210939, MDP0000194814, MDP0000284161, MDP0000278110, MDP0000441190, MDP0000256500, MDP0000201547, MDP0000773084, MDP0000335044, MDP0000933677, MDP0000245723, MDP0000119559, MDP0000232137, MDP0000209598, MDP0000149030, MDP0000306176, MDP0000172095, MDP0000306185, MDP0000195008, MDP0000386738, MDP0000330077, MDP0000171602, MDP0000216502, MDP0000304795, MDP0000294429,
MDP0000325409, MDP0000271775, MDP0000322247, MDP0000440811, MDP0000703348, MDP0000819614, MDP0000733716, MDP0000138902, MDP0000183819, MDP0000313596, MDP0000138081, MDP0000701272, MDP0000299506, MDP0000368427, MDP0000315100, MDP0000239824, MDP0000927926, MDP0000778016, MDP0000294740, MDP0000274797, MDP0000500215, MDP0000274921, MDP0000202782, MDP0000291544, MDP0000309565,
MDP0000257639, MDP0000254096, MDP0000854922, MDP0000264244, MDP0000324057, MDP0000206990, MDP0000133276, MDP0000804580, MDP0000195204, MDP0000220675, MDP0000178251, MDP0000215541, MDP0000410590, MDP0000266699, MDP0000835542, MDP0000866611, MDP0000728795, MDP0000037777, MDP0000394761, MDP0000134397, MDP0000319929, MDP0000649644, MDP0000260531, MDP0000559225, MDP0000184119,
MDP0000176224, MDP0000205030, MDP0000266556, MDP0000218840, MDP0000215213, MDP0000223172, MDP0000142196, MDP0000266817, MDP0000607633, MDP0000256998, MDP0000473430, MDP0000336576, MDP0000131342, MDP0000354381, MDP0000668782, MDP0000251943, MDP0000166306, MDP0000839736, MDP0000627622, MDP0000658541, MDP0000291088, MDP0000140475, MDP0000800924, MDP0000149335, MDP0000320781,
MDP0000494400, MDP0000135234, MDP0000246572, MDP0000304607, MDP0000297059, MDP0000243781, MDP0000710281, MDP0000332650, MDP0000129217, MDP0000165239, MDP0000119267, MDP0000449744, MDP0000260444, MDP0000334744, MDP0000641708, MDP0000309760, MDP0000404665, MDP0000215279, MDP0000240101, MDP0000538645, MDP0000385305, MDP0000593675, MDP0000177623, MDP0000283038, MDP0000230402,
MDP0000706794, MDP0000377846, MDP0000320298, MDP0000354785, MDP0000354175, MDP0000134918, MDP0000787040, MDP0000793752, MDP0000298677, MDP0000136380, MDP0000124311, MDP0000737023, MDP0000224169, MDP0000280526, MDP0000192830, MDP0000656428, MDP0000670560, MDP0000235782, MDP0000174754, MDP0000800174, MDP0000240383, MDP0000543315, MDP0000218643, MDP0000347048, MDP0000119386,
MDP0000661908, MDP0000818542, MDP0000240445, MDP0000255558, MDP0000544996, MDP0000910069, MDP0000140589, MDP0000602301, MDP0000355335, MDP0000200287, MDP0000145677, MDP0000931630, MDP0000678612, MDP0000889536, MDP0000751443, MDP0000370612, MDP0000210666, MDP0000020317, MDP0000131032, MDP0000778798, MDP0000843743, MDP0000223028, MDP0000463758, MDP0000588798, MDP0000227346,
MDP0000124256, MDP0000118779, MDP0000498283, MDP0000212310, MDP0000888928, MDP0000151351, MDP0000789845, MDP0000446835, MDP0000222503, MDP0000312069, MDP0000138233, MDP0000227932, MDP0000563165, MDP0000407802, MDP0000132535, MDP0000902338, MDP0000188133, MDP0000205893, MDP0000921402, MDP0000156653, MDP0000143622, MDP0000326359, MDP0000306760, MDP0000401001, MDP0000916065,
MDP0000685279, MDP0000498229, MDP0000895339, MDP0000151545, MDP0000691739, MDP0000318868, MDP0000185489, MDP0000930268, MDP0000388769, MDP0000845901, MDP0000176484, MDP0000254588, MDP0000287061, MDP0000355657, MDP0000227626, MDP0000244555, MDP0000270339, MDP0000529756, MDP0000421572, MDP0000341299, MDP0000762302, MDP0000193489, MDP0000696814, MDP0000337138, MDP0000163236,
MDP0000917175, MDP0000289294, MDP0000271423, MDP0000152599, MDP0000122452, MDP0000630768, MDP0000289750, MDP0000237209, MDP0000137733, MDP0000160647, MDP0000183423, MDP0000315175, MDP0000248140, MDP0000879957, MDP0000881736, MDP0000330776, MDP0000207828, MDP0000202766, MDP0000154692, MDP0000287293, MDP0000276898, MDP0000193151, MDP0000201891, MDP0000846070, MDP0000152070,
MDP0000189489, MDP0000642832, MDP0000695512, MDP0000930688, MDP0000289204, MDP0000336128, MDP0000731391, MDP0000226074, MDP0000350622, MDP0000167286, MDP0000133203, MDP0000231427, MDP0000298069, MDP0000307308, MDP0000486277, MDP0000240117, MDP0000421226, MDP0000668702, MDP0000208425, MDP0000243818, MDP0000868452, MDP0000597767, MDP0000480140, MDP0000301602, MDP0000143048,
MDP0000283921, MDP0000909996, MDP0000755424, MDP0000315935, MDP0000228504, MDP0000148136, MDP0000282169, MDP0000709648, MDP0000799619, MDP0000939204, MDP0000244993, MDP0000186694, MDP0000236701, MDP0000241925, MDP0000495592, MDP0000633194, MDP0000912146, MDP0000228166, MDP0000455019, MDP0000272906, MDP0000309183, MDP0000267706, MDP0000310247, MDP0000311115, MDP0000342041,
MDP0000326720, MDP0000276361, MDP0000216918, MDP0000204575, MDP0000141448, MDP0000239614, MDP0000285569, MDP0000130133, MDP0000688572, MDP0000317465, MDP0000713000, MDP0000261507, MDP0000805037, MDP0000281925, MDP0000212174, MDP0000131079, MDP0000309933, MDP0000144433, MDP0000134936, MDP0000197306, MDP0000624350, MDP0000751192, MDP0000223440, MDP0000253127, MDP0000665186,
MDP0000757026, MDP0000234905, MDP0000196119, MDP0000308617, MDP0000180879, MDP0000152232, MDP0000234620, MDP0000273828, MDP0000412263, MDP0000532338, MDP0000256347, MDP0000912491, MDP0000153068, MDP0000162019, MDP0000135974, MDP0000239686, MDP0000176374, MDP0000142966, MDP0000405894, MDP0000655644, MDP0000158714, MDP0000304993, MDP0000228898, MDP0000317421, MDP0000173050,
MDP0000903197, MDP0000290918, MDP0000294648, MDP0000137339, MDP0000283784, MDP0000234292, MDP0000252036, MDP0000147944, MDP0000228772, MDP0000265937, MDP0000320612, MDP0000821000, MDP0000333896, MDP0000133817, MDP0000352702, MDP0000222238, MDP0000156312, MDP0000512885, MDP0000204289, MDP0000478556, MDP0000560181, MDP0000149154, MDP0000203294, MDP0000121804, MDP0000210023,
MDP0000319801, MDP0000178796, MDP0000763615, MDP0000163752, MDP0000143709, MDP0000307717, MDP0000160757, MDP0000652348, MDP0000190839, MDP0000299946, MDP0000368178, MDP0000666670, MDP0000245208, MDP0000915616, MDP0000260819, MDP0000290099, MDP0000271573, MDP0000727333, MDP0000163551, MDP0000542368, MDP0000249161, MDP0000265911, MDP0000459098, MDP0000212529, MDP0000156103,
MDP0000158230, MDP0000279956, MDP0000276882, MDP0000276332, MDP0000223161, MDP0000228328, MDP0000539667, MDP0000129295, MDP0000263530, MDP0000255676, MDP0000212365, MDP0000150368, MDP0000119068, MDP0000316485, MDP0000257614, MDP0000296799, MDP0000659634, MDP0000268313, MDP0000142079, MDP0000310076, MDP0000319736, MDP0000207142, MDP0000250833, MDP0000262725, MDP0000291734,
MDP0000581832, MDP0000903417, MDP0000332144, MDP0000150085, MDP0000533624, MDP0000315378, MDP0000305711, MDP0000303384, MDP0000219451, MDP0000461015, MDP0000120668, MDP0000655948, MDP0000210334, MDP0000391115, MDP0000866809, MDP0000296604, MDP0000206052, MDP0000221298, MDP0000286844, MDP0000119246, MDP0000248767, MDP0000137656, MDP0000123604, MDP0000255821, MDP0000574636,
MDP0000203897, MDP0000241847, MDP0000166886, MDP0000352616, MDP0000240418, MDP0000494401, MDP0000250951, MDP0000134868, MDP0000260553, MDP0000812137, MDP0000334586, MDP0000642051, MDP0000248475, MDP0000223686, MDP0000138527, MDP0000768132, MDP0000152700, MDP0000169093, MDP0000430814, MDP0000231154, MDP0000175988, MDP0000352826, MDP0000270524, MDP0000565184, MDP0000208936,
MDP0000248409, MDP0000807958, MDP0000241335, MDP0000140360, MDP0000200266, MDP0000319107, MDP0000189778, MDP0000156134, MDP0000137993, MDP0000187318, MDP0000573537, MDP0000212366, MDP0000021756, MDP0000181915, MDP0000144313, MDP0000147596, MDP0000287428, MDP0000382588, MDP0000274774, MDP0000323050, MDP0000167955, MDP0000322073, MDP0000281816, MDP0000237580, MDP0000218802,
MDP0000131540, MDP0000680417, MDP0000280749, MDP0000596998, MDP0000628330, MDP0000805095, MDP0000205688, MDP0000602739, MDP0000908448, MDP0000135668, MDP0000056935, MDP0000202143, MDP0000887330, MDP0000418298, MDP0000766517, MDP0000320961, MDP0000258604, MDP0000144525, MDP0000874982, MDP0000670224, MDP0000236355, MDP0000818414, MDP0000153987, MDP0000317654, MDP0000456716,
MDP0000917318, MDP0000243527, MDP0000241422, MDP0000176889, MDP0000159423, MDP0000303619, MDP0000717305, MDP0000173124, MDP0000182364, MDP0000905333, MDP0000138115, MDP0000253144, MDP0000943789, MDP0000659511, MDP0000781178, MDP0000136407, MDP0000125344, MDP0000358974, MDP0000286135, MDP0000164250, MDP0000262811, MDP0000498797, MDP0000215366, MDP0000854365, MDP0000129637,
MDP0000333217, MDP0000204955, MDP0000941595, MDP0000162458, MDP0000211727, MDP0000133504, MDP0000245959, MDP0000271363, MDP0000781533, MDP0000296435, MDP0000190029, MDP0000170091, MDP0000124555, MDP0000621927, MDP0000319095, MDP0000934608, MDP0000328933, MDP0000142174, MDP0000164177, MDP0000263654, MDP0000176500, MDP0000845743, MDP0000298446, MDP0000313068, MDP0000125237,
MDP0000275798, MDP0000130583, MDP0000219924, MDP0000632173, MDP0000271048, MDP0000219273, MDP0000529739, MDP0000307989, MDP0000287176, MDP0000328976, MDP0000149371, MDP0000163822, MDP0000245379, MDP0000278159, MDP0000126738, MDP0000195679, MDP0000477221, MDP0000232195, MDP0000825399, MDP0000339918, MDP0000313362, MDP0000151582, MDP0000155331, MDP0000435960, MDP0000188392,
MDP0000259232, MDP0000313705, MDP0000164113, MDP0000238514, MDP0000164582, MDP0000287984, MDP0000307867, MDP0000353958, MDP0000673917, MDP0000091523, MDP0000330139, MDP0000197409, MDP0000187218, MDP0000145996, MDP0000530609, MDP0000122929, MDP0000822302, MDP0000263472, MDP0000007682, MDP0000239446, MDP0000307685, MDP0000212313, MDP0000570413, MDP0000171642, MDP0000823191,
MDP0000264982, MDP0000315450, MDP0000776779, MDP0000194425, MDP0000259770, MDP0000128581, MDP0000186613, MDP0000680057, MDP0000174643, MDP0000785123, MDP0000934046, MDP0000319574, MDP0000031223, MDP0000252992, MDP0000687738, MDP0000039359, MDP0000263180, MDP0000852477, MDP0000411586, MDP0000431456, MDP0000139809, MDP0000141409, MDP0000266237, MDP0000321078, MDP0000156379,
MDP0000362600, MDP0000299020, MDP0000888328, MDP0000303386, MDP0000205962, MDP0000241063, MDP0000232445, MDP0000773526, MDP0000555985, MDP0000913030, MDP0000421759, MDP0000350627, MDP0000885924, MDP0000442509, MDP0000395953, MDP0000284842, MDP0000216602, MDP0000300315, MDP0000319815, MDP0000257390, MDP0000183814, MDP0000132671, MDP0000815791, MDP0000212237, MDP0000242635,
MDP0000145440, MDP0000177416, MDP0000245390, MDP0000470358, MDP0000922391, MDP0000262192, MDP0000133340, MDP0000336695, MDP0000129396, MDP0000312273, MDP0000403124, MDP0000233329, MDP0000738379, MDP0000241462, MDP0000236352, MDP0000201631, MDP0000386840, MDP0000153483, MDP0000194332, MDP0000159551, MDP0000164415, MDP0000135159, MDP0000562983, MDP0000166028, MDP0000675875,
MDP0000134347, MDP0000196937, MDP0000813740, MDP0000910106, MDP0000269052, MDP0000238401, MDP0000216403, MDP0000199150, MDP0000166059, MDP0000177725, MDP0000126982, MDP0000294531, MDP0000211617, MDP0000266603, MDP0000158598, MDP0000275924, MDP0000905103, MDP0000544512, MDP0000784297, MDP0000126770, MDP0000320091, MDP0000317906, MDP0000121035, MDP0000639264, MDP0000612130,
MDP0000444791, MDP0000297061, MDP0000277831, MDP0000165931, MDP0000300808, MDP0000037251, MDP0000213487, MDP0000231207, MDP0000320460, MDP0000332596, MDP0000303870, MDP0000317885, MDP0000173059, MDP0000264403, MDP0000283206, MDP0000236154, MDP0000294224, MDP0000189577, MDP0000136272, MDP0000196881, MDP0000175950, MDP0000860563, MDP0000134283, MDP0000140788, MDP0000311043,
MDP0000286456, MDP0000123646, MDP0000593225, MDP0000146509, MDP0000222759, MDP0000708692, MDP0000197472, MDP0000926385, MDP0000302858, MDP0000126567, MDP0000511083, MDP0000254790, MDP0000122522, MDP0000167387, MDP0000251669, MDP0000244469, MDP0000277584, MDP0000193656, MDP0000299983, MDP0000532342, MDP0000867206, MDP0000388075, MDP0000255768, MDP0000207564, MDP0000528616,
MDP0000138900, MDP0000828073, MDP0000145423, MDP0000120762, MDP0000316157, MDP0000941000, MDP0000278904, MDP0000151762, MDP0000807487, MDP0000215270, MDP0000227826, MDP0000233460, MDP0000131550, MDP0000309310, MDP0000243574, MDP0000815292, MDP0000314942, MDP0000279463, MDP0000320820, MDP0000305563, MDP0000244749, MDP0000582901, MDP0000951193, MDP0000331809, MDP0000720974,
MDP0000214413, MDP0000197117, MDP0000180409, MDP0000239011, MDP0000417755, MDP0000207160, MDP0000744586, MDP0000360170, MDP0000688873, MDP0000183137, MDP0000620990, MDP0000144712, MDP0000557254, MDP0000737454, MDP0000307454, MDP0000251025, MDP0000857170, MDP0000327019, MDP0000594490, MDP0000356427, MDP0000319573, MDP0000265989, MDP0000665344, MDP0000121853, MDP0000177497,
MDP0000127024, MDP0000700189, MDP0000272757, MDP0000203904, MDP0000196574, MDP0000248573, MDP0000270450, MDP0000250487, MDP0000691718, MDP0000493959, MDP0000161177, MDP0000542120, MDP0000134499, MDP0000266531, MDP0000254524, MDP0000235858, MDP0000856242, MDP0000795254, MDP0000449711, MDP0000280185, MDP0000161033, MDP0000530198, MDP0000039653, MDP0000303241, MDP0000893203,
MDP0000644255, MDP0000884912, MDP0000186872, MDP0000200671, MDP0000389544, MDP0000206144, MDP0000254218, MDP0000263618, MDP0000786226, MDP0000839354, MDP0000697638, MDP0000203226, MDP0000641906, MDP0000126807, MDP0000147890, MDP0000132990, MDP0000186552, MDP0000207473, MDP0000311776, MDP0000061332, MDP0000135718, MDP0000897968, MDP0000265796, MDP0000156977, MDP0000261902,
MDP0000196647, MDP0000630979, MDP0000355624, MDP0000134989, MDP0000438737, MDP0000221955, MDP0000628931, MDP0000300491, MDP0000911918, MDP0000302426, MDP0000321131, MDP0000157003, MDP0000436822, MDP0000867275, MDP0000219632, MDP0000559039, MDP0000241313, MDP0000522572, MDP0000545428, MDP0000290747, MDP0000251992, MDP0000254384, MDP0000602146, MDP0000061330, MDP0000566593,
MDP0000709051, MDP0000638242, MDP0000327756, MDP0000367804, MDP0000308034, MDP0000175965, MDP0000255559, MDP0000217633, MDP0000144348, MDP0000155416, MDP0000184622, MDP0000139075, MDP0000248430, MDP0000183046, MDP0000885048, MDP0000233409, MDP0000256388, MDP0000657944, MDP0000192110, MDP0000143111, MDP0000787766, MDP0000311681, MDP0000286969, MDP0000279052, MDP0000206869,
MDP0000285020, MDP0000161719, MDP0000202881, MDP0000211216, MDP0000687763, MDP0000185838, MDP0000605632, MDP0000198026, MDP0000836961, MDP0000247941, MDP0000162845, MDP0000151952, MDP0000829145, MDP0000227381, MDP0000270966, MDP0000545259, MDP0000241070, MDP0000861630, MDP0000471592, MDP0000320108, MDP0000194700, MDP0000875978, MDP0000919982, MDP0000239503, MDP0000181878,
MDP0000123467, MDP0000274668, MDP0000456172, MDP0000233575, MDP0000318772, MDP0000519234, MDP0000119925, MDP0000393956, MDP0000861250, MDP0000726869, MDP0000257326, MDP0000386970, MDP0000149124, MDP0000225270, MDP0000150878, MDP0000204114, MDP0000173208, MDP0000280685, MDP0000165740, MDP0000314667, MDP0000266515, MDP0000427251, MDP0000951881, MDP0000287703, MDP0000297641,
MDP0000207799, MDP0000353900, MDP0000168264, MDP0000226045, MDP0000333083, MDP0000359079, MDP0000191483, MDP0000207633, MDP0000874828, MDP0000126298, MDP0000314078, MDP0000320823, MDP0000428028, MDP0000142235, MDP0000193840, MDP0000813361, MDP0000310391, MDP0000439076, MDP0000137090, MDP0000209577, MDP0000214748, MDP0000183060, MDP0000689991, MDP0000274614, MDP0000132157,
MDP0000358370, MDP0000181061, MDP0000205433, MDP0000357024, MDP0000225005, MDP0000280339, MDP0000172879, MDP0000135063, MDP0000744896, MDP0000822226, MDP0000941354, MDP0000474724, MDP0000294630, MDP0000826832, MDP0000949017, MDP0000332114, MDP0000204850, MDP0000133853, MDP0000719295, MDP0000138487, MDP0000581920, MDP0000741065, MDP0000564013, MDP0000290090, MDP0000378642,
MDP0000181073, MDP0000312131, MDP0000255398, MDP0000917033, MDP0000579643, MDP0000332383, MDP0000282378, MDP0000230842, MDP0000308086, MDP0000294279, MDP0000371538, MDP0000265320, MDP0000173569, MDP0000259940, MDP0000171795, MDP0000334585, MDP0000497304, MDP0000293002, MDP0000255407, MDP0000224339, MDP0000173679, MDP0000252006, MDP0000248109, MDP0000289241, MDP0000029783,
MDP0000218005, MDP0000125021, MDP0000243062, MDP0000312212, MDP0000828632, MDP0000904235, MDP0000257522, MDP0000120299, MDP0000221150, MDP0000185402, MDP0000272952, MDP0000151153, MDP0000470441, MDP0000295688, MDP0000146568, MDP0000216159, MDP0000437485, MDP0000917758, MDP0000257415, MDP0000353109, MDP0000230668, MDP0000164042, MDP0000291488, MDP0000186590, MDP0000562934,
MDP0000720065, MDP0000820453, MDP0000231619, MDP0000167957, MDP0000318548, MDP0000169344, MDP0000127807, MDP0000178670, MDP0000227338, MDP0000168516, MDP0000870290, MDP0000301481, MDP0000189624, MDP0000258542, MDP0000254903, MDP0000778140, MDP0000303408, MDP0000803862, MDP0000202936, MDP0000328534, MDP0000157297, MDP0000633623, MDP0000256052, MDP0000841204, MDP0000822805,
MDP0000196216, MDP0000390042, MDP0000121997, MDP0000134273, MDP0000286895, MDP0000189200, MDP0000157771, MDP0000145452, MDP0000308625, MDP0000270734, MDP0000221956, MDP0000178426, MDP0000223133, MDP0000398788, MDP0000488945, MDP0000252895, MDP0000295058, MDP0000161684, MDP0000243965, MDP0000631393, MDP0000185716, MDP0000253886, MDP0000847149, MDP0000168547, MDP0000150191

Regulon: MDP0000144744 targets
